Organism: Sphingomonas turrisvirgatae. Proteins placed by automatic annotation (unreviewed entries).

Sub-pathway: 1-deoxy-D-xylulose 5-phosphate from D-glyceraldehyde 3-phosphate and pyruvate
Step 1 of 1: 1-deoxy-D-xylulose-5-phosphate synthase (EC 2.2.1.7). Genes: dxs (BFL28_03220, A0A1E3LU48)
  D-glyceraldehyde 3-phosphate + pyruvate + H(+) = 1-deoxy-D-xylulose 5-phosphate + CO2 [RHEA:12605]

Pathway: 1-deoxy-D-xylulose 5-phosphate biosynthesis (metabolic intermediate biosynthesis) in Sphingomonas turrisvirgatae.
